Methionine biosynthesis in Robiginitalea biformata HTCC2501

Genome GCF_000024125.1 (Bacteroidota); 6 of 10 orthologous groups present.

- ThrA, Homoserine dehydrogenase (COG0460; EC 1.1.1.3): RB2501_RS09380 (WP_015754555.1, 812 aa), RB2501_RS15505 (WP_041327940.1, 1134 aa)
  (1) L-homoserine + NAD(+) = L-aspartate 4-semialdehyde + NADH + H(+). (2) L-homoserine + NADP(+) = L-aspartate 4-semialdehyde + NADPH + H(+)
- MetC, Cystathionine gamma-synthase (COG0626; EC 2.5.1.48): RB2501_RS04370 (WP_015753539.1, 388 aa), RB2501_RS10195 (WP_015754720.1, 396 aa), RB2501_RS10655 (WP_041327761.1, 407 aa), RB2501_RS15500 (WP_041327939.1, 392 aa)
  O-succinyl-L-homoserine + L-cysteine = L,L-cystathionine + succinate + H(+)
- MET2, Homoserine O-acetyltransferase (COG2021; EC 2.3.1.31): RB2501_RS15505 (WP_041327940.1, 1134 aa)
  L-homoserine + acetyl-CoA = O-acetyl-L-homoserine + CoA
- MetH1, Methionine synthase I (cobalamin-dependent), methyltransferase domain (COG0646; EC 2.1.1.13): RB2501_RS15465 (WP_015755816.1, 1228 aa)
  (6S)-5-methyl-5,6,7,8-tetrahydrofolate + L-homocysteine = (6S)-5,6,7,8-tetrahydrofolate + L-methionine
- MetH2, Methionine synthase I, cobalamin-binding domain (COG1410; EC 2.1.1.13): RB2501_RS15465 (WP_015755816.1, 1228 aa)
  (6S)-5-methyl-5,6,7,8-tetrahydrofolate + L-homocysteine = (6S)-5,6,7,8-tetrahydrofolate + L-methionine
- MetK, S-adenosylmethionine synthetase (COG0192; EC 2.5.1.6): RB2501_RS15510 (WP_015755825.1, 418 aa)
  L-methionine + ATP + H2O = S-adenosyl-L-methionine + phosphate + diphosphate
Not found in this genome: MetA (COG1897), MET17 (COG2873), MetE (COG0620), MetK2 (COG1812)
